Phosphotransferase system (PTS) - Sphingomonas panacis
KEGG pathway span02060
Organism: Sphingomonas panacis (Prokaryotes > Bacteria > Alphaproteobacteria > Sphingomonas)
Projected from a reference pathway through KEGG orthologs, so not all of it need apply to this organism.
Class: Environmental Information Processing > Membrane transport

[Interactions and regulation (reference wiring, genes placed by orthology)]
AWL63_14310 [ptsH] activates AWL63_04430 [nagE] and AWL63_14315 [manXa] by phosphorylation.
AWL63_14315 [manXa] is linked to D-Mannose 6-phosphate (relation type not given).
AWL63_04430 [nagE] is linked to N-Acetyl-D-glucosamine 6-phosphate (relation type not given).
D-Mannose is linked to AWL63_14315 [manXa] (relation type not given).
N-Acetyl-D-glucosamine is linked to AWL63_04430 [nagE] (relation type not given).
Nitrogen is linked to AWL63_05025 [ptsN] (relation type not given).

[Genes]
AWL63_14310: phosphate ABC transporter permease [K02784]
AWL63_14315: PTS fructose transporter subunit IIA [K02793; EC 2.7.1.191]
AWL63_04430: PTS N-acetyl-D-glucosamine transporter [K02804; EC 2.7.1.193]
AWL63_05025: PTS lactose transporter subunit IIC [K02806; EC 2.7.1.-]
AWL63_02105: peptidase [K08484; EC 2.7.3.9]
AWL63_04435: PTS galactitol transporter subunit IIC [K23993; EC 2.7.3.9, 2.7.1.202]
